Fatty acid biosynthesis in Roseateles puraquae

Class: Lipid metabolism. Proteins placed by automatic annotation (unreviewed entries).

Member: enoyl-[acyl-carrier-protein] reductase (NADH) (EC 1.3.1.9). Genes: CDO81_25900 (A0A254MZU7), CDO81_01835 (A0A254NB85)
  a 2,3-saturated acyl-[ACP] + NAD(+) = a (2E)-enoyl-[ACP] + NADH + H(+) [RHEA:10240]
Member: beta-ketoacyl-[acyl-carrier-protein] synthase III (EC 2.3.1.180). Genes: fabH (CDO81_12875, A0A254N7V4)
  malonyl-[ACP] + acetyl-CoA + H(+) = 3-oxobutanoyl-[ACP] + CO2 + CoA [RHEA:12080]
Member: 3-oxoacyl-[acyl-carrier-protein] reductase (EC 1.1.1.100). Genes: fabG (CDO81_12885, A0A254N5T0)
  a (3R)-hydroxyacyl-[ACP] + NADP(+) = a 3-oxoacyl-[ACP] + NADPH + H(+) [RHEA:17397]
Member: beta-ketoacyl-[acyl-carrier-protein] synthase I (EC 2.3.1.41); beta-ketoacyl-[acyl-carrier-protein] synthase II (EC 2.3.1.179). Genes: fabF (CDO81_12895, A0A254NE08)
  a fatty acyl-[ACP] + malonyl-[ACP] + H(+) = a 3-oxoacyl-[ACP] + holo-[ACP] + CO2 [RHEA:22836]
  (9Z)-hexadecenoyl-[ACP] + malonyl-[ACP] + H(+) = 3-oxo-(11Z)-octadecenoyl-[ACP] + holo-[ACP] + CO2 [RHEA:55040]
Other members. Genes: acpP (CDO81_12890, A0A254N9A0), accB (CDO81_05715, A0A254ND94)
